# RNA biosynthesis > organelle machinery > RNA polymerase activities > plastid-encoded RNA polymerase (PEP) complex > regulatory co-factor components > component TAC9

Organism: Beta vulgaris
Source: MapMan bin assignment (PLAZA 5.0)

Genes assigned to this bin (1):
- EL10Ac8g18326

Identifier: 15.6.1.2.3.3
Parent bin: RNA biosynthesis > organelle machinery > RNA polymerase activities > plastid-encoded RNA polymerase (PEP) complex > regulatory co-factor components
